Urea cycle in Cladophialophora psammophila CBS 110553

Class: Nitrogen metabolism. Proteins placed by automatic annotation (unreviewed entries).

Sub-pathway: L-ornithine and urea from L-arginine
Step 1 of 1: arginase (EC 3.5.3.1). Genes: A1O5_03105 (W9X7S2)
  L-arginine + H2O = urea + L-ornithine [RHEA:20569]
